VIPR1
Organism: Canis lupus familiaris

Ligands in cell-cell communication lists:
ADCYAP1: listed by ConnectomeDB2025; inferred from the human pair; PMID 11897681, 16930633, 8791009, 9928018
SCT (Secretin): listed by ConnectomeDB2025; inferred from the human pair; PMID 12133828, 9437714
VIP (Vasoactive intestinal peptide): listed by ConnectomeDB2025; inferred from the human pair; PMID 10801840, 11027527, 11931347, 15247290, 16930633, 8074647, 8390245, 8791009, 9152366, 9437714, 9454823, 9726637, 9928018